A KEGG organism pathway
Organism: Propionimicrobium sp. PCR01-08-3 (Prokaryotes > Bacteria > Actinomycetota > Propionimicrobium)
Derived from the reference map by orthology, which does not show that the pathway is active here.

Reaction sequence 1
1. 5-Phospho-alpha-D-ribose 1-diphosphate + L-Glutamine => 5-Phosphoribosylamine. 5-Phosphoribosylamine + Diphosphate + L-Glutamate <=> L-Glutamine + 5-Phospho-alpha-D-ribose 1-diphosphate + H2O (R01072, EC 2.4.2.14). Catalysed by amidophosphoribosyltransferase: purF (QQ658_10380).
2. 5-Phosphoribosylamine => 5'-Phosphoribosylglycinamide. ATP + 5-Phosphoribosylamine + Glycine <=> ADP + Orthophosphate + 5'-Phosphoribosylglycinamide (R04144, EC 6.3.4.13). Catalysed by phosphoribosylamine---glycine ligase: purD (QQ658_10455).
3. 5'-Phosphoribosylglycinamide => 5'-Phosphoribosyl-N-formylglycinamide. 10-Formyltetrahydrofolate + 5'-Phosphoribosylglycinamide <=> Tetrahydrofolate + 5'-Phosphoribosyl-N-formylglycinamide (R04325, EC 2.1.2.2). Catalysed by phosphoribosylglycinamide formyltransferase 1: purN (QQ658_02620).
4. 5'-Phosphoribosyl-N-formylglycinamide => 2-(Formamido)-N1-(5'-phosphoribosyl)acetamidine. ATP + 5'-Phosphoribosyl-N-formylglycinamide + L-Glutamine + H2O <=> ADP + Orthophosphate + 2-(Formamido)-N1-(5'-phosphoribosyl)acetamidine + L-Glutamate (R04463, EC 6.3.5.3). Catalysed by phosphoribosylformylglycinamidine synthase subunit PurS: purS (QQ658_10430); phosphoribosylformylglycinamidine synthase subunit PurQ / glutaminase: purQ (QQ658_10425); phosphoribosylformylglycinamidine synthase subunit PurL: purL (QQ658_10410).
5. 2-(Formamido)-N1-(5'-phosphoribosyl)acetamidine => Aminoimidazole ribotide. ATP + 2-(Formamido)-N1-(5'-phosphoribosyl)acetamidine <=> ADP + Orthophosphate + Aminoimidazole ribotide (R04208, EC 6.3.3.1). Catalysed by phosphoribosylformylglycinamidine cyclo-ligase: purM (QQ658_10375).
6. Aminoimidazole ribotide => 5-Carboxyamino-1-(5-phospho-D-ribosyl)imidazole. ATP + Aminoimidazole ribotide + HCO3- <=> ADP + Orthophosphate + 5-Carboxyamino-1-(5-phospho-D-ribosyl)imidazole (R07404, EC 6.3.4.18). Catalysed by 5-(carboxyamino)imidazole ribonucleotide synthase: QQ658_02825.
7. 5-Carboxyamino-1-(5-phospho-D-ribosyl)imidazole <=> 1-(5-Phospho-D-ribosyl)-5-amino-4-imidazolecarboxylate (R07405, EC 5.4.99.18). Catalysed by 5-(carboxyamino)imidazole ribonucleotide mutase: purE (QQ658_02830).
8. 1-(5-Phospho-D-ribosyl)-5-amino-4-imidazolecarboxylate <=> 1-(5'-Phosphoribosyl)-5-amino-4-(N-succinocarboxamide)-imidazole. ATP + 1-(5-Phospho-D-ribosyl)-5-amino-4-imidazolecarboxylate + L-Aspartate <=> ADP + Orthophosphate + 1-(5'-Phosphoribosyl)-5-amino-4-(N-succinocarboxamide)-imidazole (R04591, EC 6.3.2.6). Catalysed by phosphoribosylaminoimidazole-succinocarboxamide synthase: QQ658_10435.
9. 1-(5'-Phosphoribosyl)-5-amino-4-(N-succinocarboxamide)-imidazole <=> 1-(5'-Phosphoribosyl)-5-amino-4-imidazolecarboxamide. 1-(5'-Phosphoribosyl)-5-amino-4-(N-succinocarboxamide)-imidazole <=> Fumarate + 1-(5'-Phosphoribosyl)-5-amino-4-imidazolecarboxamide (R04559, EC 4.3.2.2). Catalysed by adenylosuccinate lyase: purB (QQ658_10450).
10. 1-(5'-Phosphoribosyl)-5-amino-4-imidazolecarboxamide => 1-(5'-Phosphoribosyl)-5-formamido-4-imidazolecarboxamide. 10-Formyltetrahydrofolate + 1-(5'-Phosphoribosyl)-5-amino-4-imidazolecarboxamide <=> Tetrahydrofolate + 1-(5'-Phosphoribosyl)-5-formamido-4-imidazolecarboxamide (R04560, EC 2.1.2.3). Catalysed by phosphoribosylaminoimidazolecarboxamide formyltransferase / IMP cyclohydrolase: purH (QQ658_02625).
11. 1-(5'-Phosphoribosyl)-5-formamido-4-imidazolecarboxamide <=> IMP. IMP + H2O <=> 1-(5'-Phosphoribosyl)-5-formamido-4-imidazolecarboxamide (R01127, EC 3.5.4.10). Catalysed by phosphoribosylaminoimidazolecarboxamide formyltransferase / IMP cyclohydrolase: purH.

Reaction sequence 2
1. IMP => Xanthosine 5'-phosphate. IMP + NAD+ + H2O <=> Xanthosine 5'-phosphate + NADH + H+ (R01130, EC 1.1.1.205). Catalysed by IMP dehydrogenase: guaB (QQ658_02540), QQ658_02545.
2. Xanthosine 5'-phosphate => GMP. ATP + Xanthosine 5'-phosphate + Ammonia <=> AMP + Diphosphate + GMP (R01230, EC 6.3.5.2). Catalysed by GMP synthase (glutamine-hydrolysing): guaA (QQ658_02565), QQ658_06895. Alternatively: ATP + Xanthosine 5'-phosphate + L-Glutamine + H2O <=> AMP + Diphosphate + GMP + L-Glutamate (R01231, EC 6.3.5.2). Catalysed by GMP synthase (glutamine-hydrolysing): guaA, QQ658_06895.
3. GMP <=> GDP. ATP + GMP <=> ADP + GDP (R00332, EC 2.7.4.8). Catalysed by guanylate kinase: gmk (QQ658_06045).
4. GDP <=> GTP. ATP + GDP <=> ADP + GTP (R00330, EC 2.7.4.6). Catalysed by nucleoside-diphosphate kinase: ndk (QQ658_03925).

Reaction sequence 3
1. IMP => N6-(1,2-Dicarboxyethyl)-AMP. GTP + IMP + L-Aspartate <=> GDP + Orthophosphate + N6-(1,2-Dicarboxyethyl)-AMP (R01135, EC 6.3.4.4). Catalysed by adenylosuccinate synthase: QQ658_10640.
2. N6-(1,2-Dicarboxyethyl)-AMP => AMP. N6-(1,2-Dicarboxyethyl)-AMP <=> Fumarate + AMP (R01083, EC 4.3.2.2). Catalysed by adenylosuccinate lyase: purB.
3. AMP <=> ADP. ATP + AMP <=> 2 ADP (R00127, EC 2.7.4.3). Catalysed by adenylate kinase: QQ658_02240.
4. ADP <=> ATP. ATP + NDP <=> ADP + Nucleoside triphosphate (R00331, EC 2.7.4.6). Catalysed by nucleoside-diphosphate kinase: ndk.

Reaction sequence 4
1. ADP => dADP. dADP + Thioredoxin disulfide + H2O <=> Thioredoxin + ADP (R02017, EC 1.17.4.1). Catalysed by ribonucleoside-diphosphate reductase alpha chain: QQ658_04700.
2. dADP <=> dATP. ATP + dADP <=> ADP + dATP (R01137, EC 2.7.4.6). Catalysed by nucleoside-diphosphate kinase: ndk.
3. New starting compound: GDP => dGDP. dGDP + Thioredoxin disulfide + H2O <=> GDP + Thioredoxin (R02019, EC 1.17.4.1). Catalysed by ribonucleoside-diphosphate reductase alpha chain: QQ658_04700.
4. dGDP <=> dGTP. ATP + dGDP <=> ADP + dGTP (R01857, EC 2.7.4.6). Catalysed by nucleoside-diphosphate kinase: ndk.
5. New starting compound: CDP => dCDP. dCDP + Thioredoxin disulfide + H2O <=> Thioredoxin + CDP (R02024, EC 1.17.4.1). Catalysed by ribonucleoside-diphosphate reductase alpha chain: QQ658_04700.
6. dCDP => dCTP. ATP + dCDP <=> ADP + dCTP (R02326, EC 2.7.4.6). Catalysed by nucleoside-diphosphate kinase: ndk.
7. New starting compound: UDP => dUDP. dUDP + Thioredoxin disulfide + H2O <=> Thioredoxin + UDP (R02018, EC 1.17.4.1). Catalysed by ribonucleoside-diphosphate reductase alpha chain: QQ658_04700.
8. dUDP => dUTP. ATP + dUDP <=> ADP + dUTP (R02331, EC 2.7.4.6). Catalysed by nucleoside-diphosphate kinase: ndk.

Reaction sequence 5 (genes listed for only part of it)
1. AMP => IMP. Reaction R00181. No gene is listed for this step.
2. IMP => Inosine. IMP + H2O <=> Inosine + Orthophosphate (R01126, EC 3.1.3.5). Catalysed by 5'-nucleotidase: QQ658_04320, QQ658_06720.
3. From the substrate of step 1: AMP => Adenosine. AMP + H2O <=> Adenosine + Orthophosphate (R00183, EC 3.1.3.5). Catalysed by 5'-nucleotidase: QQ658_04320, QQ658_06720.
4. Adenosine => Inosine. Adenosine + H2O <=> Inosine + Ammonia (R01560, EC 3.5.4.4). Catalysed by adenosine deaminase: QQ658_11655; purine-nucleoside/S-methyl-5'-thioadenosine phosphorylase / adenosine deaminase: QQ658_08885.
5. Inosine <=> Hypoxanthine. Inosine + Orthophosphate <=> Hypoxanthine + alpha-D-Ribose 1-phosphate (R01863, EC 2.4.2.1). Catalysed by purine-nucleoside/S-methyl-5'-thioadenosine phosphorylase / adenosine deaminase: QQ658_08885.
6. Hypoxanthine => Xanthine. Reaction R01768 or R01769. No gene is listed for this step.
7. Xanthine => Urate. Reaction R02103 or R02107. No gene is listed for this step.

Reaction sequence 6 (genes listed for only part of it)
1. GMP => Guanosine. GMP + H2O <=> Guanosine + Orthophosphate (R01227, EC 3.1.3.5). Catalysed by 5'-nucleotidase: QQ658_04320, QQ658_06720.
2. Guanosine <=> Guanine. Guanosine + Orthophosphate <=> Guanine + alpha-D-Ribose 1-phosphate (R02147, EC 2.4.2.1). Catalysed by purine-nucleoside/S-methyl-5'-thioadenosine phosphorylase / adenosine deaminase: QQ658_08885.
3. Guanine => Xanthine. Reaction R01676. No gene is listed for this step.
4. Xanthine => Urate. Reaction R02103 or R02107. No gene is listed for this step.

Further reactions
- D-Ribose 5-phosphate => 5-Phospho-alpha-D-ribose 1-diphosphate. ATP + D-Ribose 5-phosphate <=> AMP + 5-Phospho-alpha-D-ribose 1-diphosphate (R01049, EC 2.7.6.1). Catalysed by ribose-phosphate pyrophosphokinase: QQ658_01285, QQ658_13385.
- 1-(5'-Phosphoribosyl)-5-amino-4-imidazolecarboxamide <=> 5-Amino-4-imidazolecarboxyamide. 1-(5'-Phosphoribosyl)-5-amino-4-imidazolecarboxamide + Diphosphate <=> 5-Amino-4-imidazolecarboxyamide + 5-Phospho-alpha-D-ribose 1-diphosphate (R04378, EC 2.4.2.7). Catalysed by adenine phosphoribosyltransferase: QQ658_05925.
- Hypoxanthine => IMP. IMP + Diphosphate <=> Hypoxanthine + 5-Phospho-alpha-D-ribose 1-diphosphate (R01132, EC 2.4.2.8). Catalysed by hypoxanthine phosphoribosyltransferase: hpt (QQ658_11165).
- dAMP <=> dADP. ATP + dAMP <=> ADP + dADP (R01547, EC 2.7.4.3). Catalysed by adenylate kinase: QQ658_02240.
- dAMP <=> Deoxyadenosine. dAMP + H2O <=> Deoxyadenosine + Orthophosphate (R02088, EC 3.1.3.5). Catalysed by 5'-nucleotidase: QQ658_04320, QQ658_06720.
- Deoxyadenosine => Deoxyinosine. Deoxyadenosine + H2O <=> Deoxyinosine + Ammonia (R02556, EC 3.5.4.4). Catalysed by adenosine deaminase: QQ658_11655.
- AMP <=> Adenine. AMP + Diphosphate <=> Adenine + 5-Phospho-alpha-D-ribose 1-diphosphate (R00190, EC 2.4.2.7). Catalysed by adenine phosphoribosyltransferase: QQ658_05925.
- Inosine => Hypoxanthine. Inosine + H2O <=> Hypoxanthine + D-Ribose (R01770, EC 3.2.2.1). Catalysed by purine nucleosidase: QQ658_03265.
- Adenosine => Adenine. Adenosine + H2O <=> Adenine + D-Ribose (R01245, EC 3.2.2.1). Catalysed by purine nucleosidase: QQ658_03265.
- Adenosine <=> Adenine. Adenosine + Orthophosphate <=> Adenine + alpha-D-Ribose 1-phosphate (R01561, EC 2.4.2.1). Catalysed by purine-nucleoside/S-methyl-5'-thioadenosine phosphorylase / adenosine deaminase: QQ658_08885.
- Xanthine => Xanthosine 5'-phosphate. Xanthosine 5'-phosphate + Diphosphate <=> Xanthine + 5-Phospho-alpha-D-ribose 1-diphosphate (R02142, EC 2.4.2.8). Catalysed by hypoxanthine phosphoribosyltransferase: hpt.
- Xanthosine 5'-phosphate => Xanthosine. Xanthosine 5'-phosphate + H2O <=> Xanthosine + Orthophosphate (R02719, EC 3.1.3.5). Catalysed by 5'-nucleotidase: QQ658_04320, QQ658_06720.
- Xanthosine => Xanthine. Xanthosine + H2O <=> Xanthine + D-Ribose (R02143, EC 3.2.2.1). Catalysed by purine nucleosidase: QQ658_03265.
- Urea => HCO3- + Ammonia. Urea + 2 H2O <=> HCO3- + 2 Ammonia (R13420, EC 3.5.1.5). Catalysed by urease subunit alpha: QQ658_10580; urease subunit gamma/beta: QQ658_10575.
- ADP => P1,P4-Bis(5'-adenosyl)tetraphosphate. ADP + ATP <=> Orthophosphate + P1,P4-Bis(5'-adenosyl)tetraphosphate (R00126, EC 2.7.7.53). Catalysed by ATP adenylyltransferase: QQ658_06935.
- GMP => IMP. IMP + Ammonia + NADP+ <=> GMP + NADPH + H+ (R01134, EC 1.7.1.7). Catalysed by GMP reductase: QQ658_09125.
- Guanosine => Guanine. Guanosine + H2O <=> Guanine + D-Ribose (R01677, EC 3.2.2.1). Catalysed by purine nucleosidase: QQ658_03265.
- Guanine => GMP. GMP + Diphosphate <=> Guanine + 5-Phospho-alpha-D-ribose 1-diphosphate (R01229, EC 2.4.2.8). Catalysed by hypoxanthine phosphoribosyltransferase: hpt.
- dGTP => dGMP. dGTP + H2O <=> dGMP + Diphosphate (R01855, EC 3.6.1.-). Catalysed by XTP/dITP diphosphohydrolase: rdgB (QQ658_03025).
- dGMP <=> Deoxyguanosine. dGMP + H2O <=> Deoxyguanosine + Orthophosphate (R01968, EC 3.1.3.5). Catalysed by 5'-nucleotidase: QQ658_04320, QQ658_06720.
- dGMP <=> dGDP. ATP + dGMP <=> ADP + dGDP (R02090, EC 2.7.4.8). Catalysed by guanylate kinase: gmk.
- N6-Succino-2-amino-2'-deoxyadenylate => dZMP. N6-Succino-2-amino-2'-deoxyadenylate <=> dZMP + Fumarate (R12851, EC 4.3.2.2). Catalysed by adenylosuccinate lyase: purB.
- dZMP => dZDP. dZMP + ATP <=> dZDP + ADP (R12852, EC 2.7.4.8). Catalysed by guanylate kinase: gmk.
- dZDP => dZTP. dZDP + ATP <=> dZTP + ADP (R12853, EC 2.7.4.6). Catalysed by nucleoside-diphosphate kinase: ndk.
- dGTP => Deoxyguanosine. dGTP + H2O <=> Deoxyguanosine + Triphosphate (R01856, EC 3.1.5.1). Catalysed by dGTPase: QQ658_07790.
- GTP => Guanosine 3'-diphosphate 5'-triphosphate. ATP + GTP <=> AMP + Guanosine 3'-diphosphate 5'-triphosphate (R00429, EC 2.7.6.5). Catalysed by GTP diphosphokinase / guanosine-3',5'-bis(diphosphate) 3'-diphosphatase: QQ658_05930.
- Guanosine 3'-diphosphate 5'-triphosphate <=> Guanosine 3',5'-bis(diphosphate). Guanosine 3'-diphosphate 5'-triphosphate + H2O <=> Guanosine 3',5'-bis(diphosphate) + Orthophosphate (R03409, EC 3.6.1.11, 3.6.1.40). Catalysed by exopolyphosphatase / guanosine-5'-triphosphate,3'-diphosphate pyrophosphatase: QQ658_01330.
- Guanosine 3',5'-bis(diphosphate) <=> GDP. Guanosine 3',5'-bis(diphosphate) + H2O <=> GDP + Diphosphate (R00336, EC 3.1.7.2). Catalysed by GTP diphosphokinase / guanosine-3',5'-bis(diphosphate) 3'-diphosphatase: QQ658_05930.
- IDP <=> ITP. ATP + IDP <=> ADP + ITP (R00722, EC 2.7.4.6). Catalysed by nucleoside-diphosphate kinase: ndk.
- ITP => IMP. ITP + H2O <=> IMP + Diphosphate (R00720, EC 3.6.1.66). Catalysed by XTP/dITP diphosphohydrolase: rdgB.
- alpha-D-Ribose 1-phosphate <=> D-Ribose 5-phosphate (R01057, EC 5.4.2.2). Catalysed by phosphoglucomutase: pgm (QQ658_05665).
- XTP => Xanthosine 5'-phosphate. XTP + H2O <=> Xanthosine 5'-phosphate + Diphosphate (R02720, EC 3.6.1.66). Catalysed by XTP/dITP diphosphohydrolase: rdgB.
- dIDP <=> dITP. ATP + dIDP <=> ADP + dITP (R03530, EC 2.7.4.6). Catalysed by nucleoside-diphosphate kinase: ndk.
- dITP => 2'-Deoxyinosine 5'-phosphate. dITP + H2O <=> 2'-Deoxyinosine 5'-phosphate + Diphosphate (R03531, EC 3.6.1.66). Catalysed by XTP/dITP diphosphohydrolase: rdgB.
- Adenylyl sulfate => P1,P4-Bis(5'-adenosyl)tetraphosphate. Adenylyl sulfate + ATP <=> Sulfate + P1,P4-Bis(5'-adenosyl)tetraphosphate (R01618, EC 2.7.7.53). Catalysed by ATP adenylyltransferase: QQ658_06935.

Compounds on the reference map, across all species
ATP; ADP; CO2; Ammonia; AMP; GDP; Glycine; DNA; GTP; RNA; Glyoxylate; 3'-Phosphoadenylyl sulfate; Adenosine 3',5'-bisphosphate; Sulfate; L-Glutamine; ITP; Urea; IDP; D-Ribose 5-phosphate; 5-Phospho-alpha-D-ribose 1-diphosphate; IMP; dATP; GMP; Adenine; Carbamoyl phosphate; dADP; Oxalate; Adenosine; Adenylyl sulfate; Guanine; Hypoxanthine; dGTP; HCO3-; Inosine; ADP-ribose; Deoxyguanosine; dAMP; dGDP; dGMP; Urate; Xanthine; Guanosine; Allantoate; Deoxyadenosine; 3',5'-Cyclic AMP; (S)-Ureidoglycolate; alpha-D-Ribose 1-phosphate; Xanthosine 5'-phosphate; XTP; Oxalureate; 3',5'-Cyclic GMP; Guanosine 3',5'-bis(diphosphate); P1,P4-Bis(5'-adenosyl)tetraphosphate; P1,P4-Bis(5'-guanosyl) tetraphosphate; dIDP; dITP; 3'-AMP; Oxamate; Xanthosine; (S)-Ureidoglycine; (R)(-)-Allantoin; (S)-Allantoin; 2',3'-Cyclic AMP; N-Formiminoglycine; 5-Phosphoribosylamine; Aminoimidazole ribotide; Adenosine tetraphosphate; Inosine 5'-tetraphosphate; N6-(1,2-Dicarboxyethyl)-AMP; 5'-Phosphoribosylglycinamide; 5-Amino-4-imidazolecarboxyamide; 5'-Phosphoribosyl-N-formylglycinamide; P1,P4-Bis(5'-xanthosyl) tetraphosphate; Guanosine 3'-diphosphate 5'-triphosphate; 2-(Formamido)-N1-(5'-phosphoribosyl)acetamidine; 1-(5'-Phosphoribosyl)-5-amino-4-imidazolecarboxamide; 1-(5'-Phosphoribosyl)-5-formamido-4-imidazolecarboxamide; 1-(5-Phospho-D-ribosyl)-5-amino-4-imidazolecarboxylate; 1-(5'-Phosphoribosyl)-5-amino-4-(N-succinocarboxamide)-imidazole; 5-Aminoimidazole; Deoxyinosine; Urate-3-ribonucleoside; 5-Ureido-4-imidazole carboxylate; 5-Amino-4-imidazole carboxylate; Acetyl adenylate; Guanosine 3'-phosphate; 2',3'-Cyclic GMP; Imidazolone; 2'-Deoxyinosine 5'-phosphate; P1,P3-Bis(5'-adenosyl) triphosphate; 5'-Benzoylphosphoadenosine; 5'-Butyrylphosphoinosine; 5-Hydroxyisourate; 5-Hydroxy-2-oxo-4-ureido-2,5-dihydro-1H-imidazole-5-carboxylate; 5-Carboxyamino-1-(5-phospho-D-ribosyl)imidazole; N6-Succino-2-amino-2'-deoxyadenylate; dZMP; dZDP; dZTP; 8-Hydroxyadenine; 2,8-Dihydroxyadenine

This pathway is Purine metabolism - Propionimicrobium sp. PCR01-08-3.
KEGG pathway prop00230
Class: Metabolism > Nucleotide metabolism

Modules complete in this genome
- De novo purine biosynthesis, PRPP + glutamine => IMP (M00048)
- Adenine ribonucleotide biosynthesis, IMP => ADP,ATP (M00049)
- Guanine ribonucleotide biosynthesis, IMP => GDP,GTP (M00050)
- PRPP biosynthesis, ribose-5P => PRPP (M00005)

Related pathways
- Pentose phosphate pathway; Arginine biosynthesis; Alanine, aspartate and glutamate metabolism; Glycine, serine and threonine metabolism; Histidine metabolism; Glyoxylate and dicarboxylate metabolism; Thiamine metabolism; Riboflavin metabolism; Folate biosynthesis
